Organism: Rattus norvegicus (translated from human by orthology)
Evidence: text mining, prediction, high-throughput screens or automatic expansion of pathway diagrams; not curated as such by hand

Text-mined or predicted regulation:
- Transcription factors without a cited paper, each regulates transcription of [this gene product]: A0A8I5ZMQ8, E2f4, Egr1, Ets1, Fos, Gata3, Prdm14, Tfap2c [PAZAR, DoRothEA confidence D]; Klf5, Nfkb1, Nfkb2 [ReMap, DoRothEA confidence D]

Target: A0A8I6AAX9
Identifier: A0A8I6AAX9